GDF9
Organism: Gallus gallus

Receptors in cell-cell communication lists:
ACVRL1: listed by ConnectomeDB2025; inferred from the human pair; PMID 14684852
BMPR2: listed by ConnectomeDB2025; inferred from the human pair; PMID 12135884
TGFBR1: listed by ConnectomeDB2025; inferred from the human pair; PMID 14684852